A KEGG organism pathway
Organism: Aotus nancymaae (Ma's night monkey) (Eukaryotes > Animals > Mammals > Primates)
Genes are placed on KEGG's reference pathway by orthology. The organism may not use every step.

## Interactions and regulation (reference wiring, genes placed by orthology)
  Key: -> activation, -| inhibition, => induced expression, =| repressed expression, --- binding, -+- dissociation, ..> indirect effect, -/- lost interaction, ... state change.
  RAPGEF4/RAPGEF3 -> the complex of RAP1A/RAP1B + RASSF5
  the complex of RAP1A/RAP1B + RASSF5 -> the complex of ITGB1 + ITGA4; the complex of ITGAL + ITGB2; the complex of ITGAM + ITGB2
  the complex of ITGAL + ITGB2 -> VAV1/VAV2/VAV3
  the complex of ITGAL + ITGB2 ..> PTK2B
  VAV1/VAV2/VAV3 -> RHOA/105716793 [RHOA]
  RHOA/105716793 [RHOA] -> ROCK1/ROCK2
  ROCK1/ROCK2 -> MYL5 group (MYL5, MYL7, MYL9, MYL10, MYL2, MYL11)
  PTK2B ..> VAV1/VAV2/VAV3
  VAV1/VAV2/VAV3 -> RAC2; CDC42/105706998 [CDC42]/105710938 [CDC42]; RAC1
  JAM3 --- the complex of ITGB2 + ITGAM
  F11R --- the complex of ITGB2 + ITGAL
  VCAM1 --- the complex of ITGB1 + ITGA4; MSN/EZR
  VCAM1 ..> PIK3CB group (PIK3CB, PIK3CA, PIK3CD, PIK3R3, PIK3R2, PIK3R1)
  PIK3CB group ..> RAC1
  RAC1 -> the complex of CYBB + 105726562 [CYBA] + NCF2 + NCF1 + NCF4
  MSN/EZR --- ICAM1
  ICAM1 --- the complex of ITGAL + ITGB2
  ICAM1 -> PLCG1/PLCG2
  ICAM1 ..> RHOA/105716793 [RHOA]
  RHOA/105716793 [RHOA] ..> PTK2; PXN; BCAR1
  ROCK1/ROCK2 -> MYL5 group (phosphorylation)
  THY1 --- the complex of ITGAM + ITGB2
  THY1 -| ARHGAP35/ARHGAP5
  ARHGAP35/ARHGAP5 -| RHOA/105716793 [RHOA]
  105733255 [CXCL12] --- CXCR4
  CXCR4 --- GNAI1/GNAI2/GNAI3
  CXCR4 ..> PTK2B
  GNAI1/GNAI2/GNAI3 -> PIK3CB group
  PIK3CB group -> ITK/TXK
  ITK/TXK -> VAV1/VAV2/VAV3
  JAM2 --- the complex of ITGB1 + ITGA4
  CD99/CD99L2 --- CD99/CD99L2
  PECAM1 --- CTNNB1
  PECAM1 -+- PECAM1
  PRKCA/PRKCB/PRKCG ..> PTK2; PXN; BCAR1
  RAP1A/RAP1B -| RHOA/105716793 [RHOA]; SIPA1
  RAP1A/RAP1B --- AFDN
  CLDN19 group (CLDN19, CLDN9, CLDN6, CLDN8, CLDN17, CLDN1, CLDN16, CLDN15, CLDN3, CLDN4, CLDN12, CLDN18, CLDN2, CLDN20, CLDN5, CLDN7, CLDN10, CLDN14, CLDN25, CLDN24, CLDN11, CLDN23, OCLN, ESAM, 105714290 [CLDN], 105731009 [CLDN], 135271469 [CLDN]) --- CLDN19 group
  CDH5 --- CTNND1; CTNNB1
  CDH5 -+- CDH5
  CTNNA3 group (CTNNA3, CTNNA2, CTNNA1, 105733239 [CTNNA]) --- CTNNB1

## Genes
  PIK3CB (105716473): phosphatidylinositol 4,5-bisphosphate 3-kinase catalytic subunit beta isoform isoform X1 [K00922; EC 2.7.1.153]
  PIK3CA (105730820): phosphatidylinositol 4,5-bisphosphate 3-kinase catalytic subunit alpha isoform isoform X1 [K00922; EC 2.7.1.153]
  PIK3CD (105731758): phosphatidylinositol 4,5-bisphosphate 3-kinase catalytic subunit delta isoform isoform X1 [K00922; EC 2.7.1.153]
  PLCG1 (105719128): 1-phosphatidylinositol 4,5-bisphosphate phosphodiesterase gamma-1 [K01116; EC 3.1.4.11]
  MMP2 (105714068): matrix metalloproteinase-2 (gelatinase A) [K01398; EC 3.4.24.24]
  CTNNB1 (105722553): catenin beta 1 [K02105]
  PIK3R3 (105705018): phosphatidylinositol 3-kinase regulatory subunit gamma isoform X1 [K02649]
  PIK3R2 (105711016): phosphatidylinositol 3-kinase regulatory subunit beta isoform X1 [K02649]
  PIK3R1 (105723946): phosphatidylinositol 3-kinase regulatory subunit alpha isoform X1 [K02649]
  PRKCA (105718208): protein kinase C alpha type isoform X3 [K02677; EC 2.7.11.13]
  CXCR4 (105734040): C-X-C chemokine receptor type 4 [K04189]
  RAPGEF4 (105724053): (RefSeq) rap guanine nucleotide exchange factor 4 isoform X5 [K04351]
  RAP1A (105727940): Ras-related protein Rap-1A [K04353]
  RAC1 (105719418): (RefSeq) ras-related C3 botulinum toxin substrate 1 isoform X1 [K04392]
  105706998: cell division control protein 42 homolog [K04393]
  CDC42 (105708566): (RefSeq) cell division control protein 42 homolog isoform X2 [K04393]
  105710938: cell division control protein 42 homolog [K04393]
  MAPK11 (105704856): mitogen-activated protein kinase 11 [K04441; EC 2.7.11.24]
  MAPK12 (105704869): mitogen-activated protein kinase 12 [K04441; EC 2.7.11.24]
  MAPK13 (105723486): mitogen-activated protein kinase 13 isoform X1 [K04441; EC 2.7.11.24]
  MAPK14 (105723513): mitogen-activated protein kinase 14 isoform X1 [K04441; EC 2.7.11.24]
  105716793: transforming protein RhoA [K04513]
  RHOA (105727691): (RefSeq) transforming protein RhoA [K04513]
  ROCK1 (105712079): Rho-associated protein kinase 1 [K04514; EC 2.7.11.39]
  GNAI1 (105726943): guanine nucleotide-binding protein G(i) subunit alpha [K04630]
  GNAI2 (105727720): guanine nucleotide-binding protein G(i) subunit alpha [K04630]
  GNAI3 (105727858): guanine nucleotide-binding protein G(i) subunit alpha [K04630]
  CTNND1 (105733812): catenin (cadherin-associated protein), delta 1 [K05690]
  CTNNA3 (105716683): catenin alpha [K05691]
  CTNNA2 (105717120): catenin alpha [K05691]
  CTNNA1 (105733199): catenin alpha [K05691]
  105733239: catenin alpha [K05691]
  ACTN4 (105706006): (RefSeq) alpha-actinin-4 isoform X3 [K05699]
  ACTN1 (105707230): (RefSeq) alpha-actinin-1 isoform X1 [K05699]
  VCL (105722598): vinculin [K05700]
  AFDN (105725966): afadin [K05702]
  ITGAL (105725464): integrin alpha L [K05718]
  ITGB1 (105712545): (RefSeq) integrin beta-1 isoform X1 [K05719]
  PTK2 (105723282): focal adhesion kinase 1 [K05725; EC 2.7.10.2]
  BCAR1 (105706748): breast cancer anti-estrogen resistance 1 [K05726]
  VAV1 (105705814): guanine nucleotide exchange factor VAV [K05730]
  VAV2 (105712187): guanine nucleotide exchange factor VAV [K05730]
  VAV3 (105726779): guanine nucleotide exchange factor VAV [K05730]
  ARHGAP35 (105713093): (RefSeq) rho GTPase-activating protein 35 [K05732]
  PXN (105728551): paxillin [K05760]
  MSN (105722998): moesin [K05763]
  PLCG2 (105726497): 1-phosphatidylinositol 4,5-bisphosphate phosphodiesterase gamma-2 [K05859; EC 3.1.4.11]
  PTK2B (105705327): focal adhesion kinase 2 [K05871; EC 2.7.10.2]
  CLDN19 (105704967): claudin [K06087]
  CLDN9 (105709798): claudin [K06087]
  CLDN6 (105709799): claudin [K06087]
  CLDN8 (105713066): claudin [K06087]
  CLDN17 (105713839): claudin [K06087]
  105714290: claudin [K06087]
  CLDN1 (105714817): claudin [K06087]
  CLDN16 (105714818): claudin [K06087]
  CLDN15 (105714876): claudin [K06087]
  CLDN3 (105714912): claudin [K06087]
  CLDN4 (105714914): claudin [K06087]
  CLDN12 (105716233): claudin [K06087]
  CLDN18 (105716489): claudin [K06087]
  CLDN2 (105716853): claudin [K06087]
  CLDN20 (105716991): claudin [K06087]
  CLDN5 (105718478): claudin [K06087]
  CLDN7 (105720777): claudin [K06087]
  CLDN10 (105721550): claudin [K06087]
  CLDN14 (105723302): claudin [K06087]
  CLDN25 (105729752): claudin [K06087]
  CLDN24 (105731004): claudin [K06087]
  105731009: claudin [K06087]
  CLDN11 (105733937): claudin [K06087]
  CLDN23 (135271459): claudin [K06087]
  135271469: claudin [K06087]
  OCLN (105723831): occludin [K06088]
  F11R (105715336): junctional adhesion molecule 1 [K06089]
  VASP (105713076): vasodilator-stimulated phosphoprotein [K06274]
  ITGAM (105729320): integrin alpha-M isoform X1 [K06461]
  ITGB2 (105711590): integrin beta-2 [K06464]
  PECAM1 (105718228): platelet/endothelial cell adhesion molecule [K06471]
  ITGA4 (105730331): integrin alpha 4 [K06483]
  ICAM1 (105706170): intercellular adhesion molecule 1 [K06490]
  THY1 (105729505): Thy-1 cell surface antigen [K06514]
  CD99 (105730454): CD99 antigen [K06520]
  CD99L2 (105734506): CD99 antigen [K06520]
  VCAM1 (105726890): vascular cell adhesion molecule 1 [K06527]
  CDH5 (105728038): cadherin 5, type 2, VE-cadherin [K06533]
  JAM2 (105732664): junctional adhesion molecule 2 [K06735]
  JAM3 (105715028): junctional adhesion molecule 3 [K06785]
  ESAM (105729458): endothelial cell adhesion molecule [K06787]
  PTPN11 (105728592): tyrosine-protein phosphatase non-receptor type 11 [K07293; EC 3.1.3.48]
  ITK (105719509): IL2-inducible T-cell kinase [K07363; EC 2.7.10.2]
  RAP1B (105711998): Ras-related protein Rap-1B [K07836]
  RAC2 (105733767): Ras-related C3 botulinum toxin substrate 2 [K07860]
  RHOH (105732752): Ras homolog gene family, member H [K07873]
  EZR (105716632): ezrin [K08007]
  105726562: cytochrome b-245 light chain [K08009]
  NCF2 (105711591): (RefSeq) neutrophil cytosol factor 2 isoform X1 [K08010]
  NCF1 (105714925): (RefSeq) neutrophil cytosol factor 1 [K08011]
  NCF4 (105733758): (RefSeq) neutrophil cytosol factor 4 isoform X1 [K08012]
  SIPA1 (105724344): signal-induced proliferation-associated gene 1 [K08013]
  RAPGEF3 (105721841): Rap guanine nucleotide exchange factor 3 [K08014]
  RASSF5 (105722099): Ras association domain-containing protein 5 [K08015]
  TXK (105709282): tyrosine-protein kinase TXK [K08016; EC 2.7.10.2]
  105733255: C-X-C motif chemokine 12 [K10031]
  MYL5 (105731867): myosin regulatory light chain 5 [K12753]
  MYL7 (105708074): myosin regulatory light chain 7 [K12754]
  MYL9 (105719168): myosin regulatory light chain 9 [K12755]
  MYL10 (105715032): myosin regulatory light chain 10 [K12756]
  MYL2 (110567113): myosin regulatory light chain 10 [K12756]
  MYL11 (105725471): fast skeletal myosin light chain 2 [K12758]
  ARHGAP5 (105728290): (RefSeq) rho GTPase-activating protein 5 [K13709]
  ROCK2 (105707777): Rho-associated protein kinase 2 [K17388; EC 2.7.11.39]
  PRKCB (105725611): protein kinase C beta type isoform X1 [K19662; EC 2.7.11.13]
  PRKCG (105732524): protein kinase C gamma type isoform X1 [K19663; EC 2.7.11.13]
  CYBB (105714209): cytochrome b-245 heavy chain [K21421; EC 1.-.-.-]

The pathway described above: Leukocyte transendothelial migration - Aotus nancymaae (Ma's night monkey)
KEGG pathway anan04670
Class: Organismal Systems > Immune system

Leukocyte migaration from the blood into tissues is vital for immune surveillance and inflammation. During this diapedesis of leukocytes, the leukocytes bind to endothelial cell adhesion molecules (CAM) and then migrate across the vascular endothelium. A leukocyte adherent to CAMs on the endothelial cells moves forward by leading-edge protrusion and retraction of its tail. In this process, alphaL /beta2 integrin activates through Vav1, RhoA, which subsequently activates the kinase p160ROCK. ROCK activation leads to MLC phosphorylation, resulting in retraction of the actin cytoskeleton. Moreover, Leukocytes activate endothelial cell signals that stimulate endothelial cell retraction during localized dissociation of the endothelial cell junctions. ICAM-1-mediated signals activate an endothelial cell calcium flux and PKC, which are required for ICAM-1 dependent leukocyte migration. VCAM-1 is involved in the opening of the "endothelial passage" through which leukocytes can extravasate. In this regard, VCAM-1 ligation induces NADPH oxidase activation and the production of reactive oxygen species (ROS) in a Rac-mediated manner, with subsequent activation of matrix metallopoteinases and loss of VE-cadherin-mediated adhesion.
